Glycine, serine, alanine, and threonine metabolism in Hyphomicrobium zavarzinii ATCC 27496 ZV 622
Subsystem of EMBL GEMs Hyphomicrobium zavarzinii ATCC 27496 ZV 622, a genome-scale metabolic model of Hyphomicrobium zavarzinii ATCC 27496 ZV 622. It holds 3 reactions and 2 genes.
The model file names no subsystems; reactions are grouped by the subsystem or pathway that their identifiers have in BiGG, VMH, KEGG or MetaCyc, so a group may be only a fragment of its pathway.

1. HSDx, EC 1.1.1.3
   L-Homoserine + Nicotinamide adenine dinucleotide <-> L-Aspartate 4-semialdehyde + H+ + Nicotinamide adenine dinucleotide - reduced  (cytosol)
   Genes: WP_020086808.1

2. L-allo-Threonine Aldolase (THRA2i), EC 4.1.2.5
   L-Allo-threonine -> Acetaldehyde + Glycine  (cytosol)
   Genes: WP_020086693.1

3. Threonine aldolase (THRAi), EC 4.1.2.5
   L-Threonine -> Acetaldehyde + Glycine  (cytosol)
   Genes: WP_020086693.1

Genes: WP_020086808.1, WP_020086693.1